DNA replication in Pseudomonas abyssi

Class: Genetic information processing. Proteins placed by automatic annotation (unreviewed entries).

Member: ribonucleoside-diphosphate reductase (EC 1.17.4.1). Genes: CNQ84_06385 (A0A2A3MJV4), CNQ84_06380 (A0A2A3MJW4), ASB58_08800 (A0A395R6L5)
  a 2'-deoxyribonucleoside 5'-diphosphate + [thioredoxin]-disulfide + H2O = a ribonucleoside 5'-diphosphate + [thioredoxin]-dithiol [RHEA:23252]
Other members. Genes: ASB58_08805 (A0ACD6B3X7)
